Selenocysteinyl-tRNA(Sec) biosynthesis in Rahnella aquatilis CIP 78.65 = ATCC 33071

Class: Aminoacyl-tRNA biosynthesis. Proteins placed by automatic annotation (unreviewed entries).

Sub-pathway: L-seryl-tRNA(Sec) from L-serine and tRNA(Sec)
Step 1 of 1: serine--tRNA ligase (EC 6.1.1.11). Genes: serS (Rahaq2_1510, H2IRF3)
  tRNA(Sec) + L-serine + ATP = L-seryl-tRNA(Sec) + AMP + diphosphate + H(+) [RHEA:42580]
  tRNA(Ser) + L-serine + ATP = L-seryl-tRNA(Ser) + AMP + diphosphate + H(+) [RHEA:12292]
